Clusters of the STRING functional association network
Organism: Ruminococcus flavefaciens
Each line gives the genes, then the name.

SFW10758.1, SFW19647.1, SFW19692.1, SFW19711.1, SFW19719.1 -> Mixed, incl. Lysozyme activity
SFW22969.1, SFW22980.1, SFW22997.1, SFW23012.1, SFW23027.1, SFW23039.1 -> Mixed, incl. RNA splicing, and KR domain
SFW11345.1, SFW11353.1, SFW11360.1, SFW11369.1, SFW11377.1, SFW11384.1 -> Mixed, incl. Peptidase S24-like, and Intracellular protein-containing complex
SFW23323.1, SFW23344.1, SFW23358.1, SFW23373.1, SFW23388.1 -> Mixed, incl. ECF sigma factor, and DNA polymerase activity
SFW50668.1, SFW50678.1, SFW50688.1, SFW50698.1, SFW50707.1 -> Mixed, incl. RHS Repeat, and Leucine carboxyl methyltransferase
SFW53311.1, SFW53321.1, SFW53334.1, SFW53346.1, recD2, SFW11246.1, SFW11250.1, SFW11256.1, SFW11264.1, SFW11269.1, SFW11274.1, SFW11280.1, SFW32720.1 -> Mostly uncharacterized, incl. AAA domain, and UvrD-like helicase C-terminal domain
SFW11250.1, SFW11256.1, SFW11264.1, SFW11269.1, SFW11274.1, SFW11280.1 -> Mixed, incl. Acyltransferase family, and Transglutaminase-like superfamily
SFW49816.1, SFW49828.1, SFW49838.1, SFW10723.1, SFW10791.1, SFW11853.1, SFW11862.1, SFW12601.1, SFW15947.1, SFW20141.1, SFW20565.1, SFW24530.1, SFW27298.1, SFW27308.1, SFW27331.1, SFW29663.1, SFW29673.1, SFW29686.1, SFW29697.1, SFW30628.1, SFW30642.1, SFW30652.1, SFW30672.1, SFW30684.1, SFW30691.1, SFW30765.1, SFW30787.1, SFW30816.1, SFW30827.1, SFW32527.1, SFW32749.1, SFW34894.1, SFW34909.1, SFW34923.1, SFW35134.1, SFW35656.1, SFW36824.1, SFW40529.1, SFW42155.1, SFW42167.1, SFW42504.1, SFW43345.1, SFW43357.1, SFW43370.1, SFW45851.1, SFW45864.1, SFW45875.1, SFW45887.1, SFW45960.1, SFW45971.1, SFW45984.1, SFW46992.1, SFW48918.1 -> Mostly uncharacterized, incl. Putative ABC-transporter type IV, and Carbohydrate-binding domain-containing protein Cthe_2159
SFW49816.1, SFW49828.1, SFW49838.1, SFW10723.1, SFW10791.1, SFW12601.1, SFW15947.1, SFW20141.1, SFW24530.1, SFW27298.1, SFW27308.1, SFW27331.1, SFW29663.1, SFW29673.1, SFW29686.1, SFW29697.1, SFW30628.1, SFW30642.1, SFW30652.1, SFW30672.1, SFW30684.1, SFW30691.1, SFW30765.1, SFW30787.1, SFW30816.1, SFW30827.1, SFW32527.1, SFW35134.1, SFW36824.1, SFW40529.1, SFW42155.1, SFW42167.1, SFW42504.1, SFW46992.1 -> Mixed, incl. Putative ABC-transporter type IV, and VanZ like family
SFW49816.1, SFW49828.1, SFW49838.1, SFW15947.1, SFW24530.1, SFW27298.1, SFW27308.1, SFW27331.1, SFW30628.1, SFW30642.1, SFW30652.1, SFW30672.1, SFW30684.1, SFW30691.1, SFW30765.1, SFW30787.1, SFW30816.1, SFW30827.1, SFW36824.1, SFW40529.1, SFW42155.1, SFW42167.1 -> Mixed, incl. Putative ABC-transporter type IV, and Inner membrane component domain
SFW49816.1, SFW49828.1, SFW49838.1, SFW15947.1, SFW24530.1, SFW27298.1, SFW27308.1, SFW27331.1, SFW36824.1, SFW40529.1, SFW42155.1, SFW42167.1 -> Mixed, incl. Putative ABC-transporter type IV, and Inner membrane component domain
SFW15947.1, SFW24530.1, SFW27298.1, SFW27308.1, SFW27331.1, SFW36824.1 -> Mixed, incl. FldB/FldC dehydratase alpha/beta subunit, and HDIG domain
SFW30628.1, SFW30642.1, SFW30652.1, SFW30672.1, SFW30684.1, SFW30691.1 -> Mixed, incl. IMP cyclohydrolase activity, and Putative ABC-transporter type IV CmpB/TMEM229
lon, clpX, clpP, SFW20101.1, clpB -> ATP-dependent peptidase activity, and Clp ATPase, C-terminal
SFW20141.1, SFW29663.1, SFW29673.1, SFW29686.1, SFW29697.1, SFW32527.1, SFW42504.1, SFW46992.1 -> VanZ like family , and Type 1 protein exporter
SFW11853.1, SFW11862.1, SFW20565.1, SFW32749.1, SFW34894.1, SFW34909.1, SFW34923.1, SFW35656.1, SFW43345.1, SFW43357.1, SFW43370.1, SFW45851.1, SFW45864.1, SFW45875.1, SFW45887.1, SFW45960.1, SFW45971.1, SFW45984.1, SFW48918.1 -> Mixed, incl. Carbohydrate-binding domain-containing protein Cthe_2159, and VTC domain
SFW20565.1, SFW32749.1, SFW43345.1, SFW43357.1, SFW43370.1, SFW45875.1, SFW45887.1, SFW45960.1, SFW45971.1, SFW45984.1 -> Carbohydrate-binding domain-containing protein Cthe_2159, and VTC domain
SFW43345.1, SFW43357.1, SFW43370.1, SFW45875.1, SFW45887.1 -> Carbohydrate-binding domain-containing protein Cthe_2159, and VTC domain
SFW34894.1, SFW34909.1, SFW34923.1, SFW35656.1, SFW48918.1 -> Mixed, incl. dephospho-CoA kinase activity, and Major Facilitator Superfamily
SFW53878.1, SFW53899.1, SFW53913.1, SFW53948.1, SFW53960.1, SFW53974.1 -> Mixed, incl. LytR_cpsA_psr family, and Tricarboxylic acid biosynthetic process
SFW26875.1, SFW32914.1, SFW32939.1, SFW32948.1, SFW40439.1, SFW40448.1, SFW40459.1, SFW40469.1, SFW40482.1, SFW40493.1, SFW40503.1, SFW40517.1, SFW47898.1 -> Mixed, incl. Phenylalanine metabolism, and Oxidoreductase activity, acting on the aldehyde or oxo group of donors
SFW40439.1, SFW40448.1, SFW40459.1, SFW40469.1, SFW40482.1, SFW40493.1, SFW40503.1 -> Mixed, incl. Indolepyruvate oxidoreductase subunit IorA, and CoA-ligase activity
SFW26875.1, SFW32914.1, SFW32939.1, SFW32948.1, SFW47898.1 -> CoA-ligase activity, and Thioesterase domain
SFW21204.1, SFW21217.1, SFW21243.1, SFW21252.1, SFW21264.1, SFW21275.1, tadA, SFW39971.1, SFW39985.1, SFW42553.1, SFW42564.1, SFW42579.1, SFW42607.1, SFW42620.1, SFW42631.1, SFW42644.1, SFW42655.1 -> Mostly uncharacterized, incl. Ribonuclease H-like superfamily, and Membrane transport protein
SFW21204.1, SFW21217.1, SFW21252.1, SFW21264.1, SFW21275.1, SFW42579.1 -> Mixed, incl. Uncharacterised protein family (UPF0227), and Methyltransferase domain
SFW42607.1, SFW42620.1, SFW42631.1, SFW42644.1, SFW42655.1 -> Mixed, incl. YqgF/RNase H-like domain, and Membrane transport protein
SFW50203.1, SFW53616.1, SFW53628.1, SFW53638.1, SFW53650.1, SFW53663.1, SFW10727.1, SFW10738.1, SFW15183.1, SFW15204.1, SFW15216.1, SFW15226.1, SFW15238.1, SFW15249.1, SFW19435.1, SFW19467.1, SFW19500.1, SFW19530.1, SFW20889.1, SFW20916.1, SFW20927.1, SFW20938.1, SFW20949.1, SFW20962.1, SFW20984.1, SFW21000.1, SFW21010.1, SFW23082.1, SFW24567.1, SFW27156.1, SFW33449.1, SFW33463.1, SFW33470.1, SFW33832.1, sfsA, SFW33862.1, SFW33874.1, SFW36858.1, SFW41386.1, SFW41407.1 -> Mixed, incl. Secondary active transmembrane transporter activity, and Potassium ion transport
SFW50203.1, SFW53616.1, SFW53628.1, SFW53638.1, SFW53650.1, SFW53663.1, SFW10727.1, SFW10738.1, SFW19435.1, SFW19467.1, SFW19500.1, SFW19530.1, SFW20889.1, SFW20916.1, SFW20927.1, SFW20938.1, SFW20949.1, SFW20962.1, SFW20984.1, SFW21000.1, SFW21010.1, SFW23082.1, SFW24567.1, SFW27156.1, SFW33449.1, SFW33463.1, SFW33470.1, SFW33832.1, sfsA, SFW33862.1, SFW33874.1, SFW36858.1, SFW41386.1, SFW41407.1 -> Mixed, incl. Xenobiotic transport, and Potassium ion transport
SFW50203.1, SFW10727.1, SFW10738.1, SFW19530.1, SFW20889.1, SFW20916.1, SFW20927.1, SFW20938.1, SFW20949.1, SFW20962.1, SFW20984.1, SFW21000.1, SFW21010.1, SFW23082.1, SFW24567.1, SFW27156.1, SFW33449.1, SFW33463.1, SFW33470.1, SFW33832.1, sfsA, SFW33862.1, SFW33874.1, SFW36858.1 -> Mixed, incl. Xenobiotic transport, and Cytidylate kinase-like family
SFW10727.1, SFW10738.1, SFW19530.1, SFW20984.1, SFW23082.1, SFW24567.1, SFW27156.1, SFW33449.1, SFW33463.1, SFW33470.1, SFW36858.1 -> Xenobiotic transport, and Cytidylate kinase-like family
SFW10727.1, SFW10738.1, SFW19530.1, SFW20984.1, SFW24567.1 -> Cytidylate kinase-like family, and Xenobiotic transport
alaS, SFW14763.1, SFW22321.1, SFW22615.1, SFW24653.1, SFW29449.1, SFW30423.1, SFW33076.1, SFW41397.1, SFW48586.1 -> Mixed, incl. Domain present in PSD-95, Dlg, and ZO-1/2., and Threonyl/alanyl tRNA synthetase, SAD
SFW14763.1, SFW22321.1, SFW24653.1, SFW30423.1, SFW48586.1 -> Domain present in PSD-95, Dlg, and ZO-1/2., and Tetratricopeptide-like helical domain superfamily
SFW50203.1, SFW20916.1, SFW20927.1, SFW20938.1, SFW20949.1, SFW20962.1 -> Mixed, incl. RNA splicing, and Fructose and mannose metabolism
SFW53616.1, SFW53628.1, SFW53638.1, SFW53650.1, SFW53663.1 -> Potassium ion transmembrane transport, and HAD hydrolase, subfamily IA
SFW15204.1, SFW15216.1, SFW15226.1, SFW15238.1, SFW15249.1 -> Mixed, incl. Calcineurin-like phosphoesterase domain, lpxH-type
SFW51557.1, SFW51567.1, SFW51578.1, SFW51589.1, SFW51602.1, SFW10979.1, SFW10984.1, SFW10989.1, SFW20630.1, SFW20973.1, SFW21727.1, SFW21739.1, SFW21749.1, SFW21760.1, SFW21771.1, SFW21780.1, SFW22002.1, SFW22014.1, SFW22023.1, SFW22035.1, SFW22047.1, SFW22059.1, SFW22068.1, SFW22892.1, SFW22903.1, SFW22922.1, SFW22939.1, SFW24668.1, SFW24681.1, SFW24694.1, SFW24708.1, SFW24718.1, SFW24728.1, SFW27617.1, SFW28029.1, SFW28042.1, SFW28056.1, SFW28066.1, SFW28077.1, SFW28089.1, SFW32838.1, SFW32847.1, SFW32857.1, SFW32883.1, SFW32894.1, SFW32905.1, SFW45101.1, SFW47267.1, SFW47284.1, SFW47298.1, SFW47311.1, SFW47380.1, SFW48956.1 -> Mixed, incl. HUH conjugative element mobility domain, and Sulfur metabolism
SFW51557.1, SFW51567.1, SFW51578.1, SFW51589.1, SFW51602.1, SFW10979.1, SFW10984.1, SFW10989.1, SFW20630.1, SFW20973.1, SFW22002.1, SFW22014.1, SFW22023.1, SFW22035.1, SFW22047.1, SFW22059.1, SFW22068.1, SFW22892.1, SFW22903.1, SFW22922.1, SFW22939.1, SFW24668.1, SFW24681.1, SFW24694.1, SFW24708.1, SFW24718.1, SFW24728.1, SFW27617.1, SFW28029.1, SFW28042.1, SFW28056.1, SFW28066.1, SFW28077.1, SFW28089.1, SFW32883.1, SFW32894.1, SFW32905.1, SFW45101.1, SFW47267.1, SFW47284.1, SFW47298.1, SFW47311.1, SFW47380.1, SFW48956.1 -> Mixed, incl. Sulfur metabolism, and Resolvase, N terminal domain
SFW51557.1, SFW51567.1, SFW51578.1, SFW51589.1, SFW51602.1, SFW10979.1, SFW10984.1, SFW10989.1, SFW20630.1, SFW20973.1, SFW22892.1, SFW22903.1, SFW22922.1, SFW22939.1, SFW24668.1, SFW24681.1, SFW24694.1, SFW24708.1, SFW24718.1, SFW24728.1, SFW27617.1, SFW28029.1, SFW28042.1, SFW28056.1, SFW28066.1, SFW28077.1, SFW28089.1, SFW32883.1, SFW32894.1, SFW32905.1, SFW45101.1, SFW47267.1, SFW47284.1, SFW47298.1, SFW47311.1, SFW47380.1, SFW48956.1 -> Mixed, incl. Sulfur metabolism, and Resolvase, N terminal domain
SFW51557.1, SFW51567.1, SFW51578.1, SFW51589.1, SFW51602.1, SFW20630.1, SFW22892.1, SFW22903.1, SFW22922.1, SFW22939.1, SFW24681.1, SFW24694.1, SFW24708.1, SFW24718.1, SFW24728.1, SFW27617.1, SFW28029.1, SFW28042.1, SFW28056.1, SFW28066.1, SFW28077.1, SFW28089.1, SFW32883.1, SFW32894.1, SFW32905.1, SFW47380.1 -> Mixed, incl. Sulfur metabolism, and Exodeoxyribonuclease V complex
